Nucleotide metabolism > purines > extracellular ATP > apyrase (APY)
Aquilegia oxysepala, MapMan bin assignment (PLAZA 5.0)

Identifier: 6.1.6.2
Parent bin: Nucleotide metabolism > purines > extracellular ATP

Genes assigned to this bin (2):
- Aqoxy3G03388
- Aqoxy3G03385
